Mureine biosynthesis in Akkermansiaceae bacterium AJA081-3

Genome GCA_017798145.1 (Verrucomicrobiota); 11 of 11 orthologous groups present.

- MurA, UDP-N-acetylglucosamine enolpyruvyl transferase (COG0766; EC 2.5.1.7): HZ994_08940 (QTN32450.1, 422 aa)
  phosphoenolpyruvate + UDP-N-acetyl-alpha-D-glucosamine = UDP-N-acetyl-3-O-(1-carboxyvinyl)-alpha-D-glucosamine + phosphate
- MurB, UDP-N-acetylmuramate dehydrogenase (COG0812; 1.3.1.98): HZ994_14770 (QTN33521.1, 770 aa)
  UDP-N-acetyl-alpha-D-muramate + NADP(+) = UDP-N-acetyl-3-O-(1-carboxyvinyl)-alpha-D-glucosamine + NADPH + H(+)
- MurC, UDP-N-acetylmuramate-alanine ligase (COG0773; EC 6.3.2.8): HZ994_13875 (QTN33356.1, 460 aa), HZ994_14770 (QTN33521.1, 770 aa)
  UDP-N-acetyl-alpha-D-muramate + L-alanine + ATP = UDP-N-acetyl-alpha-D-muramoyl-L-alanine + ADP + phosphate + H(+)
- MurD, UDP-N-acetylmuramoylalanine-D-glutamate ligase (COG0771; EC 6.3.2.9): HZ994_05965 (QTN31894.1, 439 aa)
  UDP-N-acetyl-alpha-D-muramoyl-L-alanine + D-glutamate + ATP = UDP-N-acetyl-alpha-D-muramoyl-L-alanyl-D-glutamate + ADP + phosphate + H(+)
- MurE, UDP-N-acetylmuramyl tripeptide synthase (COG0769; EC 6.3.2.13): HZ994_05950 (QTN31891.1, 507 aa)
  UDP-N-acetyl-alpha-D-muramoyl-L-alanyl-D-glutamate + meso-2,6-diaminopimelate + ATP = UDP-N-acetyl-alpha-D-muramoyl-L-alanyl-gamma-D-glutamyl-meso-2,6-diaminopimelate + ADP + phosphate + H(+)
- MurF, UDP-N-acetylmuramyl pentapeptide synthase (COG0770; EC 6.3.2.10): HZ994_05955 (QTN31892.1, 453 aa)
  UDP-N-acetyl-alpha-D-muramoyl-L-alanyl-gamma-D-glutamyl-L-lysine + D-alanyl-D-alanine + ATP = UDP-N-acetyl-alpha-D-muramoyl-L-alanyl-gamma-D-glutamyl-L-lysyl-D-alanyl-D-alanine + ADP + phosphate + H(+)
- Rfe, UDP-N-acetylmuramyl pentapeptide phosphotransferase/UDP-N-acetylglucosamine-1-phosphate transferase (COG0472; EC 2.7.8.13): HZ994_05960 (QTN31893.1, 404 aa)
  UDP-N-acetyl-alpha-D-muramoyl-L-alanyl-gamma-D-glutamyl-L-lysyl-D-alanyl-D-alanine + di-trans,octa-cis-undecaprenyl phosphate = Mur2Ac(oyl-L-Ala-gamma-D-Glu-L-Lys-D-Ala-D-Ala)-di-trans,octa-cis-undecaprenyl diphosphate + UMP
- MurG, UDP-N-acetylglucosamine:LPS N-acetylglucosamine transferase (COG0707; EC 2.4.1.227): HZ994_06015 (QTN31902.1, 367 aa), HZ994_18525 (QTN34230.1, 360 aa)
  Mur2Ac(oyl-L-Ala-gamma-D-Glu-L-Lys-D-Ala-D-Ala)-di-trans,octa-cis-undecaprenyl diphosphate + UDP-N-acetyl-alpha-D-glucosamine = beta-D-GlcNAc-(1->4)-Mur2Ac(oyl-L-Ala-gamma-D-Glu-L-Lys-D-Ala-D-Ala)-di-trans,octa-cis-undecaprenyl diphosphate + UDP + H(+)
- MurI, Glutamate racemase (COG0796; EC 5.1.1.3): HZ994_16025 (QTN33756.1, 270 aa)
  L-glutamate = D-glutamate
- DdlA, D-alanine-D-alanine ligase (COG1181; EC 6.3.2.4): HZ994_14775 (QTN33522.1, 305 aa)
  2 D-alanine + ATP = D-alanyl-D-alanine + ADP + phosphate + H(+)
- Alr, Alanine racemase (COG0787; EC 5.1.1.1): HZ994_05540 (QTN34325.1, 411 aa)
  L-alanine = D-alanine
